Organism: Paenibacillus polysaccharolyticus. Proteins placed by automatic annotation (unreviewed entries).

Sub-pathway: CTP from cytidine
Step 1 of 3: uridine/cytidine kinase (EC 2.7.1.48). Genes: udk (SAMN05720606_12021, A0A1G5L6V3)
  uridine + ATP = UMP + ADP + H(+) [RHEA:16825]
  cytidine + ATP = CMP + ADP + H(+) [RHEA:24674]

Pathway: CTP biosynthesis via salvage pathway (pyrimidine metabolism) in Paenibacillus polysaccharolyticus.
